A KEGG organism pathway
Organism: Demequina sediminis (Prokaryotes > Bacteria > Actinomycetota > Demequina)
Projected from a reference pathway through KEGG orthologs, so not all of it need apply to this organism.
Only part of this genome's gene assignments is listed here.

[Reaction sequence 1 (genes listed for only part of it)]
1) L-Glutamyl-tRNA(Glu) => (S)-4-Amino-5-oxopentanoate. Reaction R04109.
2) (S)-4-Amino-5-oxopentanoate => 5-Aminolevulinate. Reaction R02272.
3) 5-Aminolevulinate => Porphobilinogen. Reaction R00036.
4) Porphobilinogen => Hydroxymethylbilane. 4 Porphobilinogen + H2O <=> Hydroxymethylbilane + 4 Ammonia (R00084, EC 2.5.1.61). Catalysed by hydroxymethylbilane synthase: hemC1 (GCM25873_04050).
5) Hydroxymethylbilane => Uroporphyrinogen III. Hydroxymethylbilane <=> Uroporphyrinogen III + H2O (R03165, EC 4.2.1.75). Catalysed by uroporphyrinogen-III synthase: GCM25873_04170.
6) Uroporphyrinogen III => Precorrin 2. 2 S-Adenosyl-L-methionine + Uroporphyrinogen III <=> 2 S-Adenosyl-L-homocysteine + Precorrin 2 (R03194, EC 2.1.1.107). Catalysed by uroporphyrin-III C-methyltransferase / precorrin-2 dehydrogenase / sirohydrochlorin ferrochelatase: cysG (GCM25873_04160).
7) Precorrin 2 => Sirohydrochlorin. Precorrin 2 + NAD+ <=> Sirohydrochlorin + NADH + H+ (R03947, EC 1.3.1.76). Catalysed by uroporphyrin-III C-methyltransferase / precorrin-2 dehydrogenase / sirohydrochlorin ferrochelatase: cysG.
8) Sirohydrochlorin => Siroheme. Siroheme + 2 H+ <=> Fe2+ + Sirohydrochlorin (R02864, EC 4.99.1.4). Catalysed by uroporphyrin-III C-methyltransferase / precorrin-2 dehydrogenase / sirohydrochlorin ferrochelatase: cysG.

[Further reactions]
  L-Glutamate => L-Glutamyl-tRNA(Glu). tRNA(Glu) + L-Glutamate + ATP <=> L-Glutamyl-tRNA(Glu) + Diphosphate + AMP (R05578, EC 6.1.1.17). Catalysed by glutamyl-tRNA synthetase: gltX (GCM25873_02800).
  Protoporphyrin => Heme. Protoporphyrin + Fe2+ <=> Heme + 2 H+ (R00310, EC 4.98.1.1). Catalysed by protoporphyrin/coproporphyrin ferrochelatase: hemH (GCM25873_16400).
  Coproporphyrin III => Fe-coproporphyrin III. Fe-coproporphyrin III + 2 H+ <=> Coproporphyrin III + Fe2+ (R11329, EC 4.99.1.9). Catalysed by protoporphyrin/coproporphyrin ferrochelatase: hemH.

The pathway described above: Porphyrin metabolism - Demequina sediminis
KEGG pathway dss00860
Class: Metabolism > Metabolism of cofactors and vitamins
